Organism: Malus domestica
Source: MapMan bin assignment (PLAZA 5.0)

Genes assigned to this bin (2):
- MD04G1246200
- MD12G1263900

MapMan bin: Redox homeostasis > thiol-based redox regulation > thioredoxin activities > F-type thioredoxin
Identifier: 10.4.3.1
Parent bin: Redox homeostasis > thiol-based redox regulation > thioredoxin activities
